One subsystem of AGORA2 Succinivibrio dextrinosolvens H5, a genome-scale metabolic model of Succinivibrio dextrinosolvens H5, version 2.01: 16 reactions and 24 genes.

- ATP + 2-deoxy-D-ribose -> 2-deoxy-D-ribose 5-phosphate(2-) + ADP + H+ in the cytosol. Deoxyribokinase (EC 2.7.1.15), encoded by g.244674.CDS.1185.
- ATP + D-gluconate -> 6-Phospho-D-gluconate + ADP + H+ in the cytosol. gluconokinase (EC 2.7.1.12), encoded by g.244674.CDS.928 or g.244674.CDS.928.
- 6-Phospho-D-gluconate -> 2-Dehydro-3-deoxy-D-gluconate 6-phosphate + H2O in the cytosol. 6-phosphogluconate dehydratase (EC 4.2.1.12), encoded by g.244674.CDS.577.
- 2-Dehydro-3-deoxy-D-gluconate 6-phosphate <-> Glyceraldehyde 3-phosphate + Pyruvate in the cytosol. 2-dehydro-3-deoxy-D-gluconate-6-phosphate (EC 4.1.2.14), encoded by (g.244674.CDS.2187 or g.244674.CDS.495) and (g.244674.CDS.2187 or g.244674.CDS.495).
- Glyceraldehyde 3-phosphate + Sedoheptulose 7-phosphate <-> D-Erythrose 4-phosphate + D-Fructose 6-phosphate in the cytosol. Transaldolase (EC 2.2.1.2), encoded by g.244674.CDS.1905.
- Sedoheptulose 1,7-bisphosphate <-> Dihydroxyacetone phosphate + D-Erythrose 4-phosphate in the cytosol. Sedoheptulose 1,7-bisphosphate D-glyceraldehyde-3-phosphate-lyase (EC 4.1.2.13), encoded by g.244674.CDS.1356.
- D-Erythrose 4-phosphate + D-xylulose 5-phosphate(2-) <-> D-Fructose 6-phosphate + Glyceraldehyde 3-phosphate in the cytosol. Transketolase (EC 2.2.1.1), encoded by g.244674.CDS.1536 or (g.244674.CDS.447 or g.244674.CDS.1399 or g.244674.CDS.1221) or (g.244674.CDS.1383 or g.244674.CDS.1285 or g.244674.CDS.346).
- alpha-D-Ribose 5-phosphate + D-xylulose 5-phosphate(2-) <-> Glyceraldehyde 3-phosphate + Sedoheptulose 7-phosphate in the cytosol. Transketolase (EC 2.2.1.1), encoded by g.244674.CDS.1536 or (g.244674.CDS.447 or g.244674.CDS.1221 or g.244674.CDS.1399) or (g.244674.CDS.346 or g.244674.CDS.1285 or g.244674.CDS.1383).
- ATP + Sedoheptulose 7-phosphate -> ADP + H+ + Sedoheptulose 1,7-bisphosphate in the cytosol. ATPSedoheptulose 7-phosphate 1-phosphotransferase (EC 2.7.1.11), encoded by g.244674.CDS.989.
- ATP + D-ribose -> ADP + H+ + alpha-D-Ribose 5-phosphate in the cytosol. Ribokinase (EC 2.7.1.15), encoded by g.244674.CDS.1185.
- ATP + alpha-D-Ribose 5-phosphate <-> AMP + H+ + 5-Phospho-alpha-D-ribose 1-diphosphate in the cytosol. Phosphoribosylpyrophosphate Synthetase (EC 2.7.6.1), encoded by g.244674.CDS.1895 or g.244674.CDS.869.
- alpha-D-Ribose 5-phosphate <-> D-ribulose 5-phosphate(2-) in the cytosol. Ribose-5-Phosphate Isomerase (EC 5.3.1.6), encoded by g.244674.CDS.1750.
- D-ribulose 5-phosphate(2-) <-> D-xylulose 5-phosphate(2-) in the cytosol. Ribulose 5-Phosphate 3-Epimerase (EC 5.1.3.1), encoded by g.244674.CDS.739 or g.244674.CDS.1059.
- ATP + D-ribulose -> ADP + H+ + D-ribulose 5-phosphate(2-) in the cytosol. D-Ribulokinase (EC 2.7.1.47), encoded by (g.244674.CDS.1334 or g.244674.CDS.158) or g.244674.CDS.1966.
- ATP + L-Ribulose -> ADP + H+ + L-Ribulose 5-phosphate in the cytosol. L-ribulokinase (L-ribulose) (EC 2.7.1.16), encoded by g.244674.CDS.1334 or g.244674.CDS.158.
- ATP + D-xylulose -> ADP + H+ + D-xylulose 5-phosphate(2-) in the cytosol. Xylulokinase (EC 2.7.1.17), encoded by g.244674.CDS.1417.

Genes: g.244674.CDS.1185, g.244674.CDS.2187, g.244674.CDS.495, g.244674.CDS.577, g.244674.CDS.1356, g.244674.CDS.928, g.244674.CDS.989, g.244674.CDS.1895, g.244674.CDS.869, g.244674.CDS.1334, g.244674.CDS.158, g.244674.CDS.1966, g.244674.CDS.739, g.244674.CDS.1059, g.244674.CDS.1750, g.244674.CDS.1905, g.244674.CDS.1536, g.244674.CDS.447, g.244674.CDS.1221, g.244674.CDS.1399, g.244674.CDS.346, g.244674.CDS.1285, g.244674.CDS.1383, g.244674.CDS.1417

Subsystem: Pentose phosphate pathway